Other Amino Acid Metabolism in Streptomyces tsukubensis F601
Subsystem of EMBL GEMs Streptomyces tsukubensis F601, a genome-scale metabolic model of Streptomyces tsukubensis F601. It holds 3 reactions and 2 genes.
The model file names no subsystems; reactions are grouped by the subsystem or pathway that their identifiers have in BiGG, VMH, KEGG or MetaCyc, so a group may be only a fragment of its pathway.

1. Choline dehydrogenase, EC 1.1.1.1
   Choline + NAD+ => Betaine aldehyde + H+ + NADH  (cytosol)
   Genes: WP_077971631.1

2. D amino acid oxidase, EC 1.4.3.3
   D-Alanine + H2O + O2 => Hydrogen peroxide + Ammonium + Pyruvate  (cytosol)
   Genes: WP_077965754.1

3. NH4OH dissociation
   H+ + Ammonium hydroxide <=> H2O + Ammonium  (cytosol)